EMBL GEMs Shewanella sediminis HAW EB3: Transport, Outer Membrane
Organism: Shewanella sediminis HAW EB3
33 reactions and 17 genes.
The model file names no subsystems; reactions are grouped by the subsystem or pathway that their identifiers have in BiGG, VMH, KEGG or MetaCyc, so a group may be only a fragment of its pathway.

1. 3OXOADPt LPAREN ex RPAREN (3OXOADPt_ex)
   3-Oxoadipate [extracellular space] <=> 3-Oxoadipate [periplasm]

2. 4-hydroxybenzaldehyde transport via diffusion (extracellular to periplasm) (4HBALDtex)
   4-Hydroxybenzaldehyde [extracellular space] <=> 4-Hydroxybenzaldehyde [periplasm]
   Genes: WP_012141064.1 or WP_012142835.1

3. Adenosine transport via diffusion (extracellular to periplasm) (ADNtex)
   Adenosine [extracellular space] <=> Adenosine [periplasm]
   Genes: WP_012143713.1

4. Arsenate transporter (extracellular to periplasm) (ASO4tex)
   Arsenate [extracellular space] <=> Arsenate [periplasm]
   Genes: WP_012141064.1 or WP_012142835.1

5. Chloramphenicol transport via TolC system (CMtpp)
   Chloramphenicol [periplasm] + H+ [periplasm] => H+ [cytosol] + Chloramphenicol [extracellular space]
   Genes: (WP_012004291.1 and WP_012004292.1 and WP_012141121.1) or (WP_012004292.1 and WP_012140802.1 and WP_012141121.1)

6. Deoxyadenosine transport via diffusion (extracellular to periplasm) (DADNtex)
   Deoxyadenosine [extracellular space] <=> Deoxyadenosine [periplasm]
   Genes: WP_012143713.1

7. Deoxycytidine transport via diffusion (extracellular to periplasm) (DCYTtex)
   Deoxycytidine [extracellular space] <=> Deoxycytidine [periplasm]
   Genes: WP_012143713.1

8. Fatty acid (dodecanoate) transport via facilitated irreversible diffusion (extracellular to periplasm) (DDCAtexi)
   Dodecanoate (n-C12:0) [extracellular space] => Dodecanoate (n-C12:0) [periplasm]
   Genes: WP_041421493.1

9. Doxorubicin transport via TolC system (DOXRBCNtpp)
   Doxorubicin [periplasm] + H+ [periplasm] => H+ [cytosol] + Doxorubicin [extracellular space]
   Genes: (WP_012004291.1 and WP_012004292.1 and WP_012141121.1) or (WP_012004292.1 and WP_012140802.1 and WP_012141121.1)

10. Deoxyuridine transport via diffusion (extracellular to periplasm) (DURItex)
   Deoxyuridine [extracellular space] <=> Deoxyuridine [periplasm]
   Genes: WP_012143713.1

11. Fe-enterobactin transport via ton system (extracellular) (FEENTERtonex)
   Fe-enterobactin [extracellular space] + H+ [periplasm] => H+ [cytosol] + Fe-enterobactin [periplasm]
   Genes: WP_012141843.1 and WP_012141922.1 and WP_012142201.1 and WP_012142202.1

12. Fusidic acid transport via TolC system (FUSAtpp)
   Fusidic acid [periplasm] + H+ [periplasm] => H+ [cytosol] + Fusidic acid [extracellular space]
   Genes: (WP_012004291.1 and WP_012004292.1 and WP_012141121.1) or (WP_012004292.1 and WP_012140802.1 and WP_012141121.1)

13. Guanine transport via diffusion (extracellular to periplasm) (GUAtex)
   Guanine [extracellular space] <=> Guanine [periplasm]
   Genes: WP_012141064.1 or WP_012142835.1 or WP_012143713.1

14. Hexadecanoate transport via facilitated irreversible diffusion (extracellular to periplasm) (HDCAtexi)
   Hexadecanoate (n-C16:0) [extracellular space] => Hexadecanoate (n-C16:0) [periplasm]
   Genes: WP_041421493.1

15. Hexadecenoate transport via facilitated irreversible diffusion (extracellular to periplasm) (HDCEAtexi)
   Hexadecenoate (n-C16:1) [extracellular space] => Hexadecenoate (n-C16:1) [periplasm]
   Genes: WP_041421493.1

16. 4-hydroxyphenylacetate transport via diffusion (extracellular to periplasm) (HPAtex)
   4-Hydroxyphenylacetate [extracellular space] <=> 4-Hydroxyphenylacetate [periplasm]
   Genes: WP_012141915.1 or WP_012142622.1 or WP_012143274.1

17. Isobutyrate transport via diffusion (extracellular to periplasm) (IBTtex)
   Isobutyrate [extracellular space] <=> Isobutyrate [periplasm]
   Genes: WP_012141064.1 or WP_012142835.1

18. Inosine transport via diffusion (extracellular to periplasm) (INStex)
   Inosine [extracellular space] <=> Inosine [periplasm]
   Genes: WP_012143713.1

19. Minocycline transport via TolC system (MINCYCtpp)
   H+ [periplasm] + Minocycline [periplasm] => H+ [cytosol] + Minocycline [extracellular space]
   Genes: (WP_012004291.1 and WP_012004292.1 and WP_012141121.1) or (WP_012004292.1 and WP_012140802.1 and WP_012141121.1)

20. Nitrogen exchange, diffusion (extra-organism to periplasm) (N2tex)
   Nitrogen [extracellular space] <=> Nitrogen [periplasm]
   Genes: WP_012141064.1 or WP_012142835.1

21. Octadecanoate transport via facilitated irreversible diffusion (extracellular to periplasm) (OCDCAtexi)
   Octadecanoate (n-C18:0) [extracellular space] => Octadecanoate (n-C18:0) [periplasm]
   Genes: WP_041421493.1

22. Octadecenoate (n-C18:1) transport via facilitated irreversible diffusion (extracellular to periplasm) (OCDCEAtexi)
   Octadecenoate (n-C18:1) [extracellular space] => Octadecenoate (n-C18:1) [periplasm]
   Genes: WP_041421493.1

23. Oxalate:Formate antiporter (extracellular to periplasm) (OXFOtex)
   Oxalate [extracellular space] <=> Oxalate [periplasm]
   Genes: WP_012141064.1 or WP_012142835.1

24. Salmochelin S4 Fe III transport via ton system extracellular (SALCHS4FEtonex)
   H+ [periplasm] + Salmochelin-S4-Fe-III [extracellular space] => H+ [cytosol] + Salmochelin-S4-Fe-III [periplasm]
   Genes: (WP_012141922.1 and WP_012142201.1 and WP_012142202.1 and WP_012143198.1) or (WP_012141922.1 and WP_012142201.1 and WP_012142202.1 and WP_041422246.1)

25. Toluene  outer membrane porin transport (TOLtex)
   Toluene [extracellular space] <=> Toluene [periplasm]
   Genes: WP_012141064.1 or WP_012142835.1

26. Tetradecanoate transport via facilitated irreversible diffusion (extracellular to periplasm) (TTDCAtexi)
   Tetradecanoate (n-C14:0) [extracellular space] => Tetradecanoate (n-C14:0) [periplasm]
   Genes: WP_041421493.1

27. Tetradecenoate transport via facilitated irreversible diffusion (extracellular to periplasm) (TTDCEAtexi)
   Tetradecenoate (n-C14:1) [extracellular space] => Tetradecenoate (n-C14:1) [periplasm]
   Genes: WP_041421493.1

28. Tetracycline transport via TolC system (TTRCYCtpp)
   H+ [periplasm] + Tetracycline [periplasm] => H+ [cytosol] + Tetracycline [extracellular space]
   Genes: (WP_012004291.1 and WP_012004292.1 and WP_012141121.1) or (WP_012004292.1 and WP_012140802.1 and WP_012141121.1)

29. Uridine transport via diffusion (extracellular to periplasm) (URItex)
   Uridine [extracellular space] <=> Uridine [periplasm]
   Genes: WP_012143713.1

30. Novobiocin transport via diffusion (extracellular to periplasm) (NOVBCNtex)
   Novobiocin [extracellular space] <=> Novobiocin [periplasm]
   Genes: none (spontaneous)

31. Novobiocin transport via TolC system (NOVBCNtpp)
   H+ [periplasm] + Novobiocin [periplasm] => H+ [cytosol] + Novobiocin [extracellular space]
   Genes: (WP_012004291.1 and WP_012004292.1 and WP_012141121.1) or (WP_012004292.1 and WP_012140802.1 and WP_012141121.1)

32. Rifampin transport via diffusion (extracellular to periplasm) (RFAMPtex)
   Rifampin [extracellular space] <=> Rifampin [periplasm]
   Genes: none (spontaneous)

33. Rifampin transport via TolC system (RFAMPtpp)
   H+ [periplasm] + Rifampin [periplasm] => H+ [cytosol] + Rifampin [extracellular space]
   Genes: (WP_012004291.1 and WP_012004292.1 and WP_012141121.1) or (WP_012004292.1 and WP_012140802.1 and WP_012141121.1)

Genes: WP_012141064.1, WP_012142835.1, WP_012143713.1, WP_012004291.1, WP_012004292.1, WP_012141121.1, WP_012140802.1, WP_041421493.1, WP_012141843.1, WP_012141922.1, WP_012142201.1, WP_012142202.1, WP_012141915.1, WP_012142622.1, WP_012143274.1, WP_012143198.1, WP_041422246.1